Organism: Methyloversatilis RAC08, genome GCF_001713355.1 (Betaproteobacteria); 21 of 21 orthologous groups of one pathway present.

- RpsA, Ribosomal protein S1 (COG0539): BSY238_RS15305 (WP_069039906.1, 559 aa)
- RpsB, Ribosomal protein S2 (COG0052): BSY238_RS00885 (WP_069037484.1, 252 aa)
- RpsC, Ribosomal protein S3 (COG0092): BSY238_RS11740 (WP_069039306.1, 285 aa)
- RpsD, Ribosomal protein S4 or related protein (COG0522): BSY238_RS11830 (WP_069039321.1, 209 aa), BSY238_RS16460 (WP_069040753.1, 204 aa)
- RpsE, Ribosomal protein S5 (COG0098): BSY238_RS11795 (WP_069039316.1, 174 aa)
- RpsF, Ribosomal protein S6 (COG0360): BSY238_RS00130 (WP_069037358.1, 133 aa)
- RpsG, Ribosomal protein S7 (COG0049): BSY238_RS11690 (WP_069039297.1, 156 aa)
- RpsH, Ribosomal protein S8 (COG0096): BSY238_RS11780 (WP_069039314.1, 131 aa)
- RpsI, Ribosomal protein S9 (COG0103): BSY238_RS07065 (WP_069038505.1, 132 aa)
- RpsJ, Ribosomal protein S10 (COG0051): BSY238_RS11705 (WP_069039299.1, 103 aa)
- RpsK, Ribosomal protein S11 (COG0100): BSY238_RS11825 (WP_008061749.1, 129 aa)
- RpsL, Ribosomal protein S12 (COG0048): BSY238_RS11685 (WP_008061703.1, 125 aa)
- RpsM, Ribosomal protein S13 (COG0099): BSY238_RS11820 (WP_069039320.1, 121 aa)
- RpsN, Ribosomal protein S14 (COG0199): BSY238_RS11775 (WP_069039313.1, 101 aa)
- RpsO, Ribosomal protein S15P/S13E (COG0184): BSY238_RS17645 (WP_069040295.1, 89 aa)
- RpsP, Ribosomal protein S16 (COG0228): BSY238_RS12820 (WP_069039486.1, 78 aa)
- RpsQ, Ribosomal protein S17 (COG0186): BSY238_RS11755 (WP_069039309.1, 89 aa)
- RpsR, Ribosomal protein S18 (COG0238): BSY238_RS00120 (WP_069040341.1, 90 aa)
- RpsS, Ribosomal protein S19 (COG0185): BSY238_RS11730 (WP_069039304.1, 91 aa)
- RpsT, Ribosomal protein S20 (COG0268): BSY238_RS14645 (WP_069039790.1, 91 aa)
- RpsU, Ribosomal protein S21 (COG0828): BSY238_RS11295 (WP_008061479.1, 70 aa)

Pathway or system: Ribosome 30S subunit.
